Path2Models BMID000000141575: Amino sugar and nucleotide sugar metabolism
Organism: Drosophila mojavensis
38 reactions and 47 genes.
The model assigns no subsystems; reactions are grouped by the KEGG pathway of their KEGG reaction, so a group may be only a fragment of its pathway. Arrows are two-way because the pipeline did not curate directions.

reaction | equation | compartment | EC | gene rule | PMID
MNXR24865_i: UDP-glucose:NAD+ 6-oxidoreductase | H2O + UDP-D-glucose(2-) + 2 NAD(+) <-> 3 H(+) + 2 NADH(2-) + UDP-alpha-D-glucuronate(3-) | intracellular | 1.1.1.22 | sgl [Dmoj_GI12367] | -
MNXR14528_i: NADH:ferricytochrome-b5 oxidoreductase | 2 ferrocytochrome b5 + NAD(+) <-> NADH(2-) + 2 ferricytochrome b5 | intracellular | 1.6.2.2 | LOC6582676 [Dmoj_GI11853] | -
MNXR5232_i: UDP-D-glucuronate carboxy-lyase (UDP-D-xylose-forming) | H(+) + UDP-alpha-D-glucuronate(3-) <-> CO(2) + UDP-alpha-D-xylose | intracellular | 4.1.1.35 | Uxs [Dmoj_GI16768] | -
MNXR2597_i: GDP-L-fucose:NADP+ 4-oxidoreductase (3,5-epimerizing) | H(+) + GDP-4-dehydro-6-deoxy-alpha-D-mannose(2-) + NADPH <-> GDP-beta-L-fucose(2-) + NADP(+) | intracellular | 1.1.1.271 | Gmer [Dmoj_GI19163] | -
MNXR2783_i: GDP-mannose 4,6-hydro-lyase (GDP-4-dehydro-6-deoxy-D-mannose-forming) | H2O + GDP-4-dehydro-6-deoxy-alpha-D-mannose(2-) <-> GDP-alpha-D-mannose | intracellular | 4.2.1.47 | Gmd [Dmoj_GI17012] | -
MNXR3412_i: GTP:alpha-D-mannose-1-phosphate guanylyltransferase | H(+) + GTP + alpha-D-mannose 1-phosphate(2-) <-> diphosphate(3-) + GDP-alpha-D-mannose | intracellular | 2.7.7.13 | Gmppb [Dmoj_GI10243] or Gmppa [Dmoj_GI18453] | -
MNXR55693_i: GDP:D-mannose-1-phosphate guanylyltransferase | H(+) + GDP-alpha-D-mannose + phosphate <-> H(+) + GDP(2-) + alpha-D-mannose 1-phosphate(2-) | intracellular | 2.7.7.22 | Gmppb [Dmoj_GI10243] or Gmppa [Dmoj_GI18453] | -
MNXR4351_i: D-mannose 6-phosphate 1,6-phosphomutase | alpha-D-mannose 1-phosphate(2-) <-> D-mannopyranose 6-phosphate(2-) | intracellular | 5.4.2.8 | Pmm2 [Dmoj_GI12260] | -
MNXR2949_i: ATP:D-mannose 6-phosphotransferase | H(+) + D-mannopyranose 6-phosphate(2-) + ADP <-> D-mannopyranose + ATP | intracellular | 2.7.1.1, 2.7.1.7 | Hex-A [Dmoj_GI14754] or LOC6578546 [Dmoj_GI19942] or LOC6574197 [Dmoj_GI22622] or LOC6574195 [Dmoj_GI22624] | -
MNXR15097_i: Protein-N(pai)-phosphohistidine:sugar N(pai)-phosphotransferase | 2 H(+) + D-mannopyranose 6-phosphate(2-) + Protein histidine <-> D-mannopyranose + Protein N(pi)-phospho-L-histidine | intracellular | 2.7.1.69 | Hex-A [Dmoj_GI14754] or LOC6578546 [Dmoj_GI19942] or LOC6574197 [Dmoj_GI22622] or LOC6574195 [Dmoj_GI22624] | -
MNXR35641_i: D-mannose-6-phosphate aldose-ketose-isomerase | beta-D-fructofuranose 6-phosphate(2-) <-> D-mannopyranose 6-phosphate(2-) | intracellular | 5.3.1.8 | Mpi [Dmoj_GI22736] | -
MNXR37123_i: UTP:alpha-D-glucose-1-phosphate uridylyltransferase | H(+) + diphosphate(3-) + UDP-D-glucose(2-) <-> H(+) + UTP (3-) + alpha-D-glucose 1-phosphate(2-) | intracellular | 2.7.7.9 | UGP [Dmoj_GI13203] | -
MNXR34277_i: alpha-D-Glucose 1-phosphate 1,6-phosphomutase | alpha-D-glucose 6-phosphate(2-) <-> alpha-D-glucose 1-phosphate(2-) | intracellular | 5.4.2.10, 5.4.2.2, 5.4.2.5, 5.4.2.6, 5.4.2.8 | Pgm1 [Dmoj_GI16688] or Pgm2a [Dmoj_GI19724] or LOC6580744 [Dmoj_GI21114] | -
MNXR56013_i: UDP-glucose:alpha-D-galactose-1-phosphate uridylyltransferase | alpha-D-galactose 1-phosphate(2-) + UDP-D-glucose(2-) <-> alpha-D-glucose 1-phosphate(2-) + UDP-alpha-D-galactose | intracellular | 2.7.7.12 | Galt [Dmoj_GI24150] | -
MNXR55998_i: UDP-glucose 4-epimerase | UDP-D-glucose(2-) <-> UDP-alpha-D-galactose | intracellular | 5.1.3.2 | Gale [Dmoj_GI13017] | -
MNXR55540_i: UTP:alpha-D-galactose-1-phosphate uridylyltransferase | H(+) + diphosphate(3-) + UDP-alpha-D-galactose <-> H(+) + UTP (3-) + alpha-D-galactose 1-phosphate(2-) | intracellular | 2.7.7.10 | Galt [Dmoj_GI24150] | -
MNXR32659_i: ATP:D-galactose 1-phosphotransferase | H(+) + alpha-D-galactose 1-phosphate(2-) + ADP <-> ATP + D-galactopyranose | intracellular | 2.7.1.6 | Galk [Dmoj_GI11486] | -
MNXR5200_i: UTP:N-acetyl-alpha-D-glucosamine-1-phosphate uridylyltransferase | H(+) + diphosphate(3-) + UDP-N-acetyl-alpha-D-glucosamine(2-) <-> H(+) + UTP (3-) + N-acetyl-alpha-D-glucosamine 1-phosphate(2-) | intracellular | 2.7.7.23 | mmy [Dmoj_GI17290] | -
MNXR377_i: N-Acetyl-D-glucosamine 1-phosphate 1,6-phosphomutase | N-acetyl-D-glucosamine 6-phosphate <-> N-acetyl-alpha-D-glucosamine 1-phosphate(2-) | intracellular | 5.4.2.3 | nst [Dmoj_GI13061] | -
MNXR1223_i: CTP:N-acetylneuraminate cytidylyltransferase | H(+) + diphosphate(3-) + CMP-N-acetyl-beta-neuraminate <-> N-acetylneuraminate + CTP(3-) | intracellular | 2.7.7.43 | Csas [Dmoj_GI13380] | -
MNXR54956_i: N-Acetylneuraminate 9-phosphate phosphohydrolase | H2O + N-acetylneuraminate-9-phosphate <-> N-acetylneuraminate + phosphate | intracellular | 3.1.3.29 | LOC6585542 [Dmoj_GI16391] | -
MNXR59284_i: phosphoenolpyruvate:N-acetyl-D-mannosamine C-(1-carboxyvinyl)transferase (phosphate-hydrolysing, 2-carboxy-2-oxoethyl-forming) | H2O + N-acetyl-alpha-D-mannosamine + phosphoenolpyruvate <-> N-acetylneuraminate + phosphate | intracellular | 2.5.1.56, 4.1.3.19 | NANS [Dmoj_GI24828] | -
MNXR15600_i: CTP:N-glycoloylneuraminate cytidylyltransferase | H(+) + diphosphate(3-) + CMP-N-glycoloyl-beta-neuraminate(2-) <-> N-glycoloylneuraminate + CTP(3-) | intracellular | 2.7.7.43 | Csas [Dmoj_GI13380] | -
MNXR376_i: D-Mannitol:NAD+ 2-oxidoreductase | H(+) + N-acetyl-D-glucosamine 6-phosphate + ADP <-> N-acetyl-D-glucosamine + ATP | intracellular | 2.7.1.59 | LOC6575533 [Dmoj_GI21927] | -
MNXR5635_i: chitobiose N-acetylglucosaminohydrolase | N,N'-diacetylchitobiose + H2O <-> 2 N-acetyl-D-glucosamine | intracellular | 3.2.1.52 | Hexo2 [Dmoj_GI15081] or Hexo1 [Dmoj_GI16594] or LOC6578249 [Dmoj_GI19764] | -
MNXR35573_i: D-Mannitol:NAD+ 2-oxidoreductase | H2O + chitin <-> N-acetyl-D-glucosamine + chitin | intracellular | 3.2.1.14 | LOC6576647 [Dmoj_GI11661] or Cht7 [Dmoj_GI12722] or Cht2 [Dmoj_GI12777] or LOC6579902 [Dmoj_GI18890] or Dmoj_GI18891 or LOC6579734 [Dmoj_GI18975] or LOC6579733 [Dmoj_GI20565] or Cht11 [Dmoj_GI21643] or LOC6573175 [Dmoj_GI23163] | -
MNXR35709_i: [1,4-(N-Acetyl-beta-D-glucosaminyl)]n glycanohydrolase | H2O + chitin <-> N-acetyl-D-glucosaminide + chitin | intracellular | 3.2.1.14 | LOC6576647 [Dmoj_GI11661] or Cht7 [Dmoj_GI12722] or Cht2 [Dmoj_GI12777] or LOC6579902 [Dmoj_GI18890] or Dmoj_GI18891 or LOC6579734 [Dmoj_GI18975] or LOC6579733 [Dmoj_GI20565] or Cht11 [Dmoj_GI21643] or LOC6573175 [Dmoj_GI23163] | -
MNXR59356_i: UDP-N-acetyl-D-glucosamine:chitin 4-beta-N-acetylglucosaminyl-transferase | UDP + chitin <-> UDP-N-acetyl-alpha-D-glucosamine(2-) + chitin | intracellular | 2.4.1.16 | kkv [Dmoj_GI10204] or Chs2 [Dmoj_GI13567] | -
MNXR54955_i: phosphoenolpyruvate:N-acetyl-D-mannosamine-6-phosphate C-(1-carboxyvinyl)transferase (phosphate-hydrolysing, 2-carboxy-2-oxoethyl-forming) | N-acetyl-D-mannosamine-6-phosphate + H2O + phosphoenolpyruvate <-> N-acetylneuraminate-9-phosphate + phosphate | intracellular | 2.5.1.56, 2.5.1.57 | NANS [Dmoj_GI24828] | -
MNXR542_i: N-Acetyl-D-glucosamine-6-phosphate amidohydrolase | H2O + N-acetyl-D-glucosamine 6-phosphate <-> acetate + 2-ammonio-2-deoxy-D-glucopyranose 6-phosphate(1-) | intracellular | 3.5.1.25 | LOC6585928 [Dmoj_GI11091] | -
MNXR37162_i: L-glutamine:D-fructose-6-phosphate isomerase (deaminating) | L-glutamine zwitterion + beta-D-fructofuranose 6-phosphate(2-) <-> 2-ammonio-2-deoxy-D-glucopyranose 6-phosphate(1-) + L-glutamate | intracellular | 2.6.1.16 | Gfat2 [Dmoj_GI22771] or LOC6573100 [Dmoj_GI24373] or Oscillin [Dmoj_GI17992] | -
MNXR37125_i: D-glucosamine-6-phosphate aminohydrolase (ketol isomerizing) | H2O + 2-ammonio-2-deoxy-D-glucopyranose 6-phosphate(1-) <-> NH4(+) + beta-D-fructofuranose 6-phosphate(2-) | intracellular | 3.5.99.6 | Oscillin [Dmoj_GI17992] or Gfat2 [Dmoj_GI22771] or LOC6573100 [Dmoj_GI24373] | -
MNXR35757_i: alpha-D-Glucose 6-phosphate ketol-isomerase | beta-D-fructofuranose 6-phosphate(2-) <-> alpha-D-glucose 6-phosphate(2-) | intracellular | 5.3.1.9 | Pgi [Dmoj_GI20614] | -
MNXR14890_i: ATP:alpha-D-glucose 6-phosphotransferase | H(+) + alpha-D-glucose 6-phosphate(2-) + ADP <-> ATP + alpha-D-glucose | intracellular | 2.7.1.1, 2.7.1.2 | Hex-A [Dmoj_GI14754] or LOC6578546 [Dmoj_GI19942] or LOC6574197 [Dmoj_GI22622] or LOC6574195 [Dmoj_GI22624] or LOC6583248 [Dmoj_GI13756] | -
MNXR14977_i: Polyphosphate:D-glucose 6-phosphotransferase | an oligophosphate + alpha-D-glucose <-> an oligophosphate + alpha-D-glucose 6-phosphate(2-) | intracellular | 2.7.1.63 | LOC6583248 [Dmoj_GI13756] or Hex-A [Dmoj_GI14754] or LOC6578546 [Dmoj_GI19942] or LOC6574197 [Dmoj_GI22622] or LOC6574195 [Dmoj_GI22624] | -
MNXR35952_i: ATP:D-fructose 6-phosphotransferase | H(+) + ADP + beta-D-fructofuranose 6-phosphate(2-) <-> beta-D-fructofuranose + ATP | intracellular | 2.7.1.1, 2.7.1.4 | Hex-A [Dmoj_GI14754] or LOC6578546 [Dmoj_GI19942] or LOC6574197 [Dmoj_GI22622] or LOC6574195 [Dmoj_GI22624] | -
MNXR375_i: acetyl-CoA:D-glucosamine-6-phosphate N-acetyltransferase | H(+) + CoA + N-acetyl-D-glucosamine 6-phosphate <-> acetyl-CoA(4-) + 2-ammonio-2-deoxy-D-glucopyranose 6-phosphate(1-) | intracellular | 2.3.1.4 | Gnpnat [Dmoj_GI10420] | -
MNXR2948_i: ATP:D-glucosamine 6-phosphotransferase | H(+) + 2-ammonio-2-deoxy-D-glucopyranose 6-phosphate(1-) + ADP <-> ATP + 2-ammonio-2-deoxy-D-glucopyranose | intracellular | 2.7.1.1, 2.7.1.59, 2.7.1.8 | Hex-A [Dmoj_GI14754] or LOC6578546 [Dmoj_GI19942] or LOC6574197 [Dmoj_GI22622] or LOC6574195 [Dmoj_GI22624] | -